# RNA processing > RNA surveillance > exosome complex > associated co-factor activities > Nuclear Exosome Targeting (NEXT) activation complex

Organism: Salvia bowleyana
Source: MapMan bin assignment (PLAZA 5.0)

RNA processing > RNA surveillance > exosome complex > associated co-factor activities > Nuclear Exosome Targeting (NEXT) activation complex > RNA helicase component MTR4/HEN2 (1):
- SalBow6G3558

RNA processing > RNA surveillance > exosome complex > associated co-factor activities > Nuclear Exosome Targeting (NEXT) activation complex > component RBM7 (1):
SalBow7G2433

Identifier: 16.4.1.2.3
Parent bin: RNA processing > RNA surveillance > exosome complex > associated co-factor activities
Child terms with annotated genes: RNA processing > RNA surveillance > exosome complex > associated co-factor activities > Nuclear Exosome Targeting (NEXT) activation complex > RNA helicase component MTR4/HEN2 (1); RNA processing > RNA surveillance > exosome complex > associated co-factor activities > Nuclear Exosome Targeting (NEXT) activation complex > component RBM7 (1)
